Organism: Eutrema salsugineum
Source: PlantRegMap
Method: promoter motif matches that lie in conserved elements or pass the FunTFBS conservation filter

Targets with a functional binding site (FunTFBS) (67):
Thhalv10008520m.g, Thhalv10015966m.g, Thhalv10003793m.g, Thhalv10026675m.g, Thhalv10000578m.g, Thhalv10002159m.g, Thhalv10015454m.g, Thhalv10000152m.g, Thhalv10026395m.g, Thhalv10018283m.g, Thhalv10024841m.g, Thhalv10001674m.g, Thhalv10011466m.g, Thhalv10023291m.g, Thhalv10024227m.g, Thhalv10009604m.g, Thhalv10019528m.g, Thhalv10013206m.g, Thhalv10019811m.g, Thhalv10020643m.g, Thhalv10021098m.g, Thhalv10010804m.g, Thhalv10022424m.g, Thhalv10025154m.g, Thhalv10019806m.g,
Thhalv10017502m.g, Thhalv10015490m.g, Thhalv10004204m.g, Thhalv10000007m.g, Thhalv10019869m.g, Thhalv10018983m.g, Thhalv10009912m.g, Thhalv10001303m.g, Thhalv10016285m.g, Thhalv10009703m.g, Thhalv10018522m.g, Thhalv10028369m.g, Thhalv10008123m.g, Thhalv10023558m.g, Thhalv10009159m.g, Thhalv10016404m.g, Thhalv10023336m.g, Thhalv10006183m.g, Thhalv10003471m.g, Thhalv10019026m.g, Thhalv10008298m.g, Thhalv10013850m.g, Thhalv10002026m.g, Thhalv10008015m.g, Thhalv10018303m.g,
Thhalv10009602m.g, Thhalv10000162m.g, Thhalv10018541m.g, Thhalv10021488m.g, Thhalv10019277m.g, Thhalv10013539m.g, Thhalv10006377m.g, Thhalv10022195m.g, Thhalv10001017m.g, Thhalv10013758m.g, Thhalv10007073m.g, Thhalv10013450m.g, Thhalv10025837m.g, Thhalv10009288m.g, Thhalv10028728m.g, Thhalv10012528m.g, Thhalv10023565m.g

Targets with a motif in a conserved element (276):
Thhalv10015629m.g Thhalv10022720m.g Thhalv10028988m.g Thhalv10011454m.g Thhalv10008055m.g Thhalv10028436m.g Thhalv10024215m.g Thhalv10012636m.g Thhalv10016049m.g Thhalv10002440m.g Thhalv10021279m.g Thhalv10018373m.g Thhalv10010460m.g Thhalv10009258m.g Thhalv10006216m.g Thhalv10027488m.g Thhalv10024563m.g Thhalv10001291m.g Thhalv10024708m.g Thhalv10003757m.g Thhalv10003627m.g Thhalv10001702m.g Thhalv10005478m.g Thhalv10011061m.g Thhalv10001283m.g
Thhalv10024609m.g Thhalv10021741m.g Thhalv10005769m.g Thhalv10012411m.g Thhalv10010411m.g Thhalv10001774m.g Thhalv10006570m.g Thhalv10019201m.g Thhalv10022174m.g Thhalv10015320m.g Thhalv10015370m.g Thhalv10010014m.g Thhalv10020597m.g Thhalv10006639m.g Thhalv10010498m.g Thhalv10024270m.g Thhalv10014781m.g Thhalv10005971m.g Thhalv10014999m.g Thhalv10003218m.g Thhalv10022291m.g Thhalv10008579m.g Thhalv10001235m.g Thhalv10004211m.g Thhalv10026288m.g
Thhalv10014088m.g Thhalv10011215m.g Thhalv10024634m.g Thhalv10002520m.g Thhalv10019862m.g Thhalv10020220m.g Thhalv10014355m.g Thhalv10026461m.g Thhalv10027339m.g Thhalv10015018m.g Thhalv10004269m.g Thhalv10002553m.g Thhalv10020073m.g Thhalv10003355m.g Thhalv10019159m.g Thhalv10010196m.g Thhalv10012416m.g Thhalv10016143m.g Thhalv10018393m.g Thhalv10014179m.g Thhalv10000270m.g Thhalv10012711m.g Thhalv10002616m.g Thhalv10001456m.g Thhalv10012806m.g
Thhalv10015395m.g Thhalv10022572m.g Thhalv10007996m.g Thhalv10004582m.g Thhalv10028522m.g Thhalv10005356m.g Thhalv10019293m.g Thhalv10019654m.g Thhalv10029271m.g Thhalv10018306m.g Thhalv10000354m.g Thhalv10006958m.g Thhalv10009436m.g Thhalv10008683m.g Thhalv10012457m.g Thhalv10008053m.g Thhalv10003879m.g Thhalv10020803m.g Thhalv10014094m.g Thhalv10001009m.g Thhalv10011415m.g Thhalv10026260m.g Thhalv10007637m.g Thhalv10016896m.g Thhalv10001016m.g
Thhalv10025286m.g Thhalv10002374m.g Thhalv10002595m.g Thhalv10020033m.g Thhalv10007285m.g Thhalv10006088m.g Thhalv10024923m.g Thhalv10018397m.g Thhalv10018005m.g Thhalv10007475m.g Thhalv10019788m.g Thhalv10010066m.g Thhalv10013537m.g Thhalv10006361m.g Thhalv10029450m.g Thhalv10027995m.g Thhalv10005762m.g Thhalv10000189m.g Thhalv10016407m.g Thhalv10028676m.g Thhalv10003905m.g Thhalv10017245m.g Thhalv10010433m.g Thhalv10007757m.g Thhalv10013010m.g
Thhalv10028641m.g Thhalv10014080m.g Thhalv10012153m.g Thhalv10007106m.g Thhalv10025677m.g Thhalv10001087m.g Thhalv10014523m.g Thhalv10016356m.g Thhalv10001198m.g Thhalv10006083m.g Thhalv10009934m.g Thhalv10011650m.g Thhalv10004496m.g Thhalv10004442m.g Thhalv10018000m.g Thhalv10016982m.g Thhalv10013334m.g Thhalv10013262m.g Thhalv10003430m.g Thhalv10000885m.g Thhalv10025764m.g Thhalv10025775m.g Thhalv10006650m.g Thhalv10014788m.g Thhalv10006389m.g
Thhalv10026357m.g Thhalv10016495m.g Thhalv10006220m.g Thhalv10026644m.g Thhalv10013932m.g Thhalv10006579m.g Thhalv10017016m.g Thhalv10007831m.g Thhalv10011644m.g Thhalv10013326m.g Thhalv10015634m.g Thhalv10020951m.g Thhalv10028993m.g Thhalv10018527m.g Thhalv10006150m.g Thhalv10004740m.g Thhalv10014310m.g Thhalv10020086m.g Thhalv10003728m.g Thhalv10023525m.g Thhalv10018483m.g Thhalv10016090m.g Thhalv10019896m.g Thhalv10005239m.g Thhalv10012678m.g
Thhalv10003682m.g Thhalv10016101m.g Thhalv10007288m.g Thhalv10021970m.g Thhalv10012708m.g Thhalv10028842m.g Thhalv10021013m.g Thhalv10019863m.g Thhalv10000110m.g Thhalv10008150m.g Thhalv10028702m.g Thhalv10018913m.g Thhalv10028350m.g Thhalv10023744m.g Thhalv10013671m.g Thhalv10005797m.g Thhalv10008938m.g Thhalv10012894m.g Thhalv10020337m.g Thhalv10010015m.g Thhalv10001551m.g Thhalv10014276m.g Thhalv10009626m.g Thhalv10020614m.g Thhalv10018219m.g
Thhalv10020471m.g Thhalv10009311m.g Thhalv10006730m.g Thhalv10014228m.g Thhalv10008894m.g Thhalv10018098m.g Thhalv10017467m.g Thhalv10006009m.g Thhalv10011443m.g Thhalv10001290m.g Thhalv10021312m.g Thhalv10019092m.g Thhalv10018229m.g Thhalv10013035m.g Thhalv10013477m.g Thhalv10004404m.g Thhalv10019931m.g Thhalv10003931m.g Thhalv10005955m.g Thhalv10021215m.g Thhalv10008472m.g Thhalv10018561m.g Thhalv10024987m.g Thhalv10006410m.g Thhalv10005794m.g
Thhalv10017095m.g Thhalv10017474m.g Thhalv10013638m.g Thhalv10015965m.g Thhalv10008859m.g Thhalv10024580m.g Thhalv10017869m.g Thhalv10010850m.g Thhalv10005590m.g Thhalv10013654m.g Thhalv10020894m.g Thhalv10004568m.g Thhalv10017872m.g Thhalv10027627m.g Thhalv10028426m.g Thhalv10019130m.g Thhalv10027613m.g Thhalv10006098m.g Thhalv10006275m.g Thhalv10021071m.g Thhalv10000949m.g Thhalv10020405m.g Thhalv10022551m.g Thhalv10026548m.g Thhalv10004230m.g
Thhalv10014021m.g Thhalv10028377m.g Thhalv10003722m.g Thhalv10002275m.g Thhalv10027447m.g Thhalv10022092m.g Thhalv10016228m.g Thhalv10021563m.g Thhalv10013967m.g Thhalv10009118m.g Thhalv10014060m.g Thhalv10006144m.g Thhalv10005837m.g Thhalv10013350m.g Thhalv10006173m.g Thhalv10001730m.g Thhalv10004765m.g Thhalv10007294m.g Thhalv10021801m.g Thhalv10026966m.g Thhalv10015237m.g Thhalv10008448m.g Thhalv10023145m.g Thhalv10009985m.g Thhalv10016454m.g
Thhalv10001007m.g

Regulon: Thhalv10017658m.g targets
